Protein neddylation in Pogonomyrmex barbatus

Class: Protein modification. Proteins placed by automatic annotation (unreviewed entries).

Other members. Genes: LOC105426995 (A0A6I9W8K8), LOC105431396 (A0A6I9WKW2)
